Cysteine and methionine metabolism - Wolffia australiana
KEGG pathway wau00270
Organism: Wolffia australiana (Eukaryotes > Plants > Monocots > Alismatales)
Genes are placed on KEGG's reference pathway by orthology. The organism may not use every step.
Only part of this genome's gene assignments is listed here.
Class: Metabolism > Amino acid metabolism

Cysteine and methionine are sulfur-containing amino acids. Cysteine is synthesized from serine through different pathways in different organism groups. In bacteria and plants, cysteine is converted from serine (via acetylserine) by transfer of hydrogen sulfide. In animals, methionine-derived homocysteine is used as sulfur source and its condensation product with serine (cystathionine) is converted to cysteine. Cysteine is metabolized to pyruvate in multiple routes. Methionine is an essential amino acid, which animals cannot synthesize. In bacteria and plants, methionine is synthesized from aspartate. S-Adenosylmethionine (SAM), synthesized from methionine and ATP, is a methyl group donor in many important transfer reactions including DNA methylation for regulation of gene expression. SAM may also be used to regenerate methionine in the methionine salvage pathway.

Methionine biosynthesis, aspartate => homoserine => methionine (module M00017, partly present):
1) L-Aspartate => 4-Phospho-L-aspartate. ATP + L-Aspartate <=> ADP + 4-Phospho-L-aspartate (R00480, EC 2.7.2.4). Catalysed by bifunctional aspartokinase / homoserine dehydrogenase 1: LOC144703465 (144703465).
2) 4-Phospho-L-aspartate => L-Aspartate 4-semialdehyde. Reaction R02291.
3) L-Aspartate 4-semialdehyde <=> L-Homoserine. L-Homoserine + NAD+ <=> L-Aspartate 4-semialdehyde + NADH + H+ (R01773, EC 1.1.1.3). Catalysed by bifunctional aspartokinase / homoserine dehydrogenase 1: LOC144703465. Alternatively: L-Homoserine + NADP+ <=> L-Aspartate 4-semialdehyde + NADPH + H+ (R01775, EC 1.1.1.3). Catalysed by bifunctional aspartokinase / homoserine dehydrogenase 1: LOC144703465.
4) L-Homoserine <=> O-Succinyl-L-homoserine. Reaction R01777.
5) O-Succinyl-L-homoserine => L-Cystathionine. Reaction R03260.
6) From the product of step 3: L-Homoserine => O-Phospho-L-homoserine. Reaction R01771.
7) O-Phospho-L-homoserine => L-Cystathionine. Reaction R13363.
8) L-Cystathionine => L-Homocysteine. L-Cystathionine + H2O <=> L-Homocysteine + Ammonia + Pyruvate (R01286, EC 4.4.1.13). Catalysed by cysteine-S-conjugate beta-lyase: CBL (144705109).
9) L-Homocysteine => L-Methionine. 5-Methyltetrahydropteroyltri-L-glutamate + L-Homocysteine <=> Tetrahydropteroyltri-L-glutamate + L-Methionine (R04405, EC 2.1.1.14). Catalysed by 5-methyltetrahydropteroyltriglutamate--homocysteine methyltransferase: LOC144707209 (144707209), LOC144711633 (144711633), LOC144711877 (144711877).

Further reactions:
* L-Methionine => S-Adenosyl-L-methionine. Orthophosphate + Diphosphate + S-Adenosyl-L-methionine <=> ATP + L-Methionine + H2O (R00177, EC 2.5.1.6). Catalysed by S-adenosylmethionine synthetase: LOC144706513 (144706513), LOC144713021 (144713021).
* 5'-Methylthioadenosine => 5-Methylthio-D-ribose. 5'-Methylthioadenosine + H2O <=> Adenine + 5-Methylthio-D-ribose (R01401, EC 3.2.2.16). Catalysed by 5'-methylthioadenosine nucleosidase: LOC144716927 (144716927).
* L-Homocysteine => L-Methionine. S-Methyl-L-methionine + L-Homocysteine <=> 2 L-Methionine (R11063, EC 2.1.1.10). Catalysed by homocysteine S-methyltransferase: LOC144707742 (144707742), HMT-1 (144713850).
* (S)-2-Aminobutanoate => gamma-L-Glutamyl-L-2-aminobutyrate. ATP + L-Glutamate + (S)-2-Aminobutanoate <=> ADP + Orthophosphate + gamma-L-Glutamyl-L-2-aminobutyrate (R10993, EC 6.3.2.2). Catalysed by glutamate---cysteine ligase: GSH1 (144700012).
* L-Cysteine <=> Pyruvate. L-Cysteine + H2O <=> Hydrogen sulfide + Pyruvate + Ammonia (R00782, EC 4.4.1.13). Catalysed by cysteine-S-conjugate beta-lyase: CBL.
* 3-Sulfino-L-alanine => 3-Sulfinylpyruvate. 3-Sulfino-L-alanine + 2-Oxoglutarate <=> 3-Sulfinylpyruvate + L-Glutamate (R02619, EC 2.6.1.1). Catalysed by aspartate aminotransferase, mitochondrial: ASP1 (144702997).
* L-Cysteine <=> Mercaptopyruvate. L-Cysteine + 2-Oxoglutarate <=> Mercaptopyruvate + Glutamate (R00896, EC 2.6.1.1). Catalysed by aspartate aminotransferase, mitochondrial: ASP1.
* L-Cysteate <=> 3-Sulfopyruvate. L-Cysteate + 2-Oxoglutarate <=> 3-Sulfopyruvate + L-Glutamate (R02433, EC 2.6.1.1). Catalysed by aspartate aminotransferase, mitochondrial: ASP1.
* L-Cystine => Thiocysteine. L-Cystine + H2O <=> Pyruvate + Ammonia + Thiocysteine (R02408, EC 4.4.1.13). Catalysed by cysteine-S-conjugate beta-lyase: CBL.
* O-Acetyl-L-serine => S-Sulfo-L-cysteine. O-Acetyl-L-serine + Thiosulfate <=> S-Sulfo-L-cysteine + Acetate (R03132, EC 2.5.1.144). Catalysed by S-sulfo-L-cysteine synthase (O-acetyl-L-serine-dependent): LOC144714473 (144714473).
* (2R)-3-Sulfolactate <=> 3-Sulfopyruvate. (2R)-3-Sulfolactate + NAD+ <=> 3-Sulfopyruvate + NADH + H+ (R07136, EC 1.1.1.37). Catalysed by malate dehydrogenase: LOC144703315 (144703315), LOC144711674 (144711674).
